Organism: Desulforhopalus singaporensis. Proteins placed by automatic annotation (unreviewed entries).

Other members. Genes: acpP (SAMN05660330_01112, A0A1H0MMV4)

Pathway: KDO(2)-lipid A biosynthesis (glycolipid biosynthesis) in Desulforhopalus singaporensis.
